MapMan bin: Vesicle trafficking > post-Golgi trafficking > vesicle tethering > GARP/EARP complexes > component VPS52/POK
Species: Zea mays
Database: MapMan bin assignment (PLAZA 5.0)
Identifier: 22.3.4.8.2
Parent bin: Vesicle trafficking > post-Golgi trafficking > vesicle tethering > GARP/EARP complexes

Genes assigned to this bin (2):
- LOC103639049 (vacuolar protein sorting-associated protein 52 A)
- LOC100275064 (uncharacterized LOC100275064)
